Phytohormone action > ethylene > perception and signal transduction > signal transducer (EIN3/EIL)
Amborella trichopoda, MapMan bin assignment (PLAZA 5.0)

Identifier: 11.5.2.8
Parent bin: Phytohormone action > ethylene > perception and signal transduction

Genes assigned to this bin (2):
- ATR0068G063
- ATR0605G094
